PpGpp biosynthesis in Kribbella antiqua

Class: Purine metabolism. Proteins placed by automatic annotation (unreviewed entries).

Sub-pathway: ppGpp from GTP
Step 1 of 2: GTP diphosphokinase (EC 2.7.6.5). Genes: EV646_11437 (A0A4R2ICE1)
  GTP + ATP = guanosine 3'-diphosphate 5'-triphosphate + AMP [RHEA:22088]
